Isoprenoid biosynthesis in Mangrovibacillus cuniculi R1DC41

Genome GCF_015482585.1 (Bacilli); 11 of 18 orthologous groups present.

- GlpA, Glycerol-3-phosphate dehydrogenase (COG0578; EC 1.1.5.3): G8O30_RS13170 (WP_239672516.1, 551 aa)
  a quinone + sn-glycerol 3-phosphate = dihydroxyacetone phosphate + a quinol
- GpsA, Glycerol-3-phosphate dehydrogenase (COG0240; EC 1.1.1.94): G8O30_RS06915 (WP_239674241.1, 345 aa)
  (1) sn-glycerol 3-phosphate + NAD(+) = dihydroxyacetone phosphate + NADH + H(+). (2) sn-glycerol 3-phosphate + NADP(+) = dihydroxyacetone phosphate + NADPH + H(+)
- Idi, Isopentenyldiphosphate isomerase (COG1443; EC 5.3.3.2): G8O30_RS14915 (WP_239672808.1, 208 aa)
  isopentenyl diphosphate = dimethylallyl diphosphate
- LldD, Isopentenyl-diphosphate delta-isomerase (COG1304; EC 5.3.3.2): G8O30_RS06940 (WP_239674246.1, 350 aa)
  isopentenyl diphosphate = dimethylallyl diphosphate
- Dxr, 1-deoxy-D-xylulose 5-phosphate reductoisomerase (COG0743; EC 1.1.1.267): G8O30_RS05065 (WP_239673901.1, 380 aa)
  2-C-methyl-D-erythritol 4-phosphate + NADP(+) = 1-deoxy-D-xylulose 5-phosphate + NADPH + H(+)
- IspA, Geranylgeranyl pyrophosphate synthase (COG0142; EC 2.5.1.10): G8O30_RS06875 (WP_239674233.1, 320 aa), G8O30_RS07530 (WP_239674356.1, 292 aa)
  isopentenyl diphosphate + (2E)-geranyl diphosphate = (2E,6E)-farnesyl diphosphate + diphosphate
- IspD, 2-C-methyl-D-erythritol 4-phosphate cytidylyltransferase (COG1211; EC 2.7.7.60): G8O30_RS14255 (WP_239672694.1, 232 aa)
  2-C-methyl-D-erythritol 4-phosphate + CTP + H(+) = 4-CDP-2-C-methyl-D-erythritol + diphosphate
- IspE, 4-diphosphocytidyl-2-C-methyl-D-erythritol 2-phosphate synthase (COG1947; EC 2.7.1.148): G8O30_RS13945 (WP_239672653.1, 289 aa)
  4-CDP-2-C-methyl-D-erythritol + ATP = 4-CDP-2-C-methyl-D-erythritol 2-phosphate + ADP + H(+)
- IspF, 2-C-methyl-D-erythritol 2,4-cyclodiphosphate synthase (COG0245; EC 4.6.1.12): G8O30_RS14260 (WP_239672695.1, 157 aa)
  4-CDP-2-C-methyl-D-erythritol 2-phosphate = 2-C-methyl-D-erythritol 2,4-cyclic diphosphate + CMP
- IspG, 4-hydroxy-3-methylbut-2-enyl diphosphate synthase IspG/GcpE (COG0821; EC 1.17.7.1;EC 1.17.7.3): G8O30_RS07950 (WP_239674522.1, 369 aa)
  (2E)-4-hydroxy-3-methylbut-2-enyl diphosphate + 2 oxidized [2Fe-2S]-[ferredoxin] + H2O = 2-C-methyl-D-erythritol 2,4-cyclic diphosphate + 2 reduced [2Fe-2S]-[ferredoxin] + H(+); (2E)-4-hydroxy-3-methylbut-2-enyl diphosphate + oxidized [flavodoxin] + H2O + 2 H(+) = 2-C-methyl-D-erythritol 2,4-cyclic diphosphate + reduced [flavodoxin]
- IspH, 4-Hydroxy-3-methylbut-2-enyl diphosphate reductase IspH (COG0761; EC 1.17.7.4): G8O30_RS08005 (WP_239674444.1, 319 aa)
  (1) isopentenyl diphosphate + 2 oxidized [2Fe-2S]-[ferredoxin] + H2O = (2E)-4-hydroxy-3-methylbut-2-enyl diphosphate + 2 reduced [2Fe-2S]-[ferredoxin] + 2 H(+). (2) dimethylallyl diphosphate + 2 oxidized [2Fe-2S]-[ferredoxin] + H2O = (2E)-4-hydroxy-3-methylbut-2-enyl diphosphate + 2 reduced [2Fe-2S]-[ferredoxin] + 2 H(+)
Not found in this genome: DAK1 (COG2376), GldA (COG0371), PksG (COG3425), HMG1 (COG1257), ERG12 (COG1577), ERG8 (COG3890), MVD1 (COG3407)
